Citrate cycle (TCA cycle) - Pantoea sp. At-9b
KEGG pathway pao00020
Organism: Pantoea sp. At-9b (Prokaryotes > Bacteria > Enterobacteria > Pantoea)
Derived from the reference map by orthology, which does not show that the pathway is active here.
Class: Metabolism > Carbohydrate metabolism

The citrate cycle (TCA cycle, Krebs cycle) is an important aerobic pathway for the final steps of the oxidation of carbohydrates and fatty acids. The cycle starts with acetyl-CoA, the activated form of acetate, derived from glycolysis and pyruvate oxidation for carbohydrates and from beta oxidation of fatty acids. The two-carbon acetyl group in acetyl-CoA is transferred to the four-carbon compound of oxaloacetate to form the six-carbon compound of citrate. In a series of reactions two carbons in citrate are oxidized to CO2 and the reaction pathway supplies NADH for use in the oxidative phosphorylation and other metabolic processes. The pathway also supplies important precursor metabolites including 2-oxoglutarate. At the end of the cycle the remaining four-carbon part is transformed back to oxaloacetate. According to the genome sequence data, many organisms seem to lack genes for the full cycle, but contain genes for specific segments.

## Citrate cycle (TCA cycle, Krebs cycle) (module M00009, complete in this genome)
1. Acetyl-CoA + Oxaloacetate <=> Citrate. Citrate + CoA <=> Acetyl-CoA + H2O + Oxaloacetate (R00351, EC 2.3.3.1). Catalysed by citrate synthase: Pat9b_1110.
2. Citrate <=> Isocitrate. Citrate <=> cis-Aconitate + H2O (R01325, EC 4.2.1.3). Catalysed by aconitate hydratase 2 / 2-methylisocitrate dehydratase: Pat9b_0693; aconitate hydratase A / 2-methylisocitrate dehydratase: Pat9b_2074. Then: Isocitrate <=> cis-Aconitate + H2O (R01900, EC 4.2.1.3). Catalysed by aconitate hydratase 2 / 2-methylisocitrate dehydratase: Pat9b_0693; aconitate hydratase A / 2-methylisocitrate dehydratase: Pat9b_2074. Alternatively: Citrate <=> Isocitrate (R01324, EC 4.2.1.3). Catalysed by aconitate hydratase 2 / 2-methylisocitrate dehydratase: Pat9b_0693; aconitate hydratase A / 2-methylisocitrate dehydratase: Pat9b_2074.
3. Isocitrate => 2-Oxoglutarate. Isocitrate + NADP+ <=> Oxalosuccinate + NADPH + H+ (R01899, EC 1.1.1.42). Catalysed by isocitrate dehydrogenase: Pat9b_1523. Then: Oxalosuccinate <=> 2-Oxoglutarate + CO2 (R00268, EC 1.1.1.42). Catalysed by isocitrate dehydrogenase: Pat9b_1523. Alternatively: Isocitrate + NADP+ <=> 2-Oxoglutarate + CO2 + NADPH + H+ (R00267, EC 1.1.1.42). Catalysed by isocitrate dehydrogenase: Pat9b_1523.
4. 2-Oxoglutarate + Enzyme N6-(lipoyl)lysine => [Dihydrolipoyllysine-residue succinyltransferase] S-succinyldihydrolipoyllysine. 2-Oxoglutarate + Thiamin diphosphate <=> 3-Carboxy-1-hydroxypropyl-ThPP + CO2 (R00621, EC 1.2.4.2). Catalysed by 2-oxoglutarate dehydrogenase E1 component: Pat9b_1115. Then: 3-Carboxy-1-hydroxypropyl-ThPP + Enzyme N6-(lipoyl)lysine <=> [Dihydrolipoyllysine-residue succinyltransferase] S-succinyldihydrolipoyllysine + Thiamin diphosphate (R03316, EC 1.2.4.2). Catalysed by 2-oxoglutarate dehydrogenase E1 component: Pat9b_1115. Alternatively: 2-Oxoglutarate + Enzyme N6-(lipoyl)lysine <=> [Dihydrolipoyllysine-residue succinyltransferase] S-succinyldihydrolipoyllysine + CO2 (R01700, EC 1.2.4.2). Catalysed by 2-oxoglutarate dehydrogenase E1 component: Pat9b_1115.
5. [Dihydrolipoyllysine-residue succinyltransferase] S-succinyldihydrolipoyllysine <=> Succinyl-CoA + Enzyme N6-(dihydrolipoyl)lysine. Succinyl-CoA + Enzyme N6-(dihydrolipoyl)lysine <=> CoA + [Dihydrolipoyllysine-residue succinyltransferase] S-succinyldihydrolipoyllysine (R02570, EC 2.3.1.61). Catalysed by 2-oxoglutarate dehydrogenase E2 component (dihydrolipoamide succinyltransferase): Pat9b_1116.
6. Enzyme N6-(dihydrolipoyl)lysine <=> Enzyme N6-(lipoyl)lysine. Enzyme N6-(dihydrolipoyl)lysine + NAD+ <=> Enzyme N6-(lipoyl)lysine + NADH + H+ (R07618, EC 1.8.1.4). Catalysed by dihydrolipoyl dehydrogenase: Pat9b_0690.
7. Succinyl-CoA <=> Succinate. ATP + Succinate + CoA <=> ADP + Orthophosphate + Succinyl-CoA (R00405, EC 6.2.1.5). Catalysed by succinyl-CoA synthetase alpha subunit: Pat9b_1118; succinyl-CoA synthetase beta subunit: Pat9b_1117.
8. Succinate <=> Fumarate. Quinone + Succinate <=> Hydroquinone + Fumarate (R02164, EC 1.3.5.1). Catalysed by succinate dehydrogenase flavoprotein subunit: Pat9b_1113; succinate dehydrogenase iron-sulfur subunit: Pat9b_1114; succinate dehydrogenase cytochrome b subunit: Pat9b_1111; succinate dehydrogenase membrane anchor subunit: Pat9b_1112.
9. Fumarate <=> (S)-Malate. (S)-Malate <=> Fumarate + H2O (R01082, EC 4.2.1.2). Catalysed by fumarate hydratase, class I: Pat9b_1580; fumarate hydratase, class II: Pat9b_1761.
10. (S)-Malate => Oxaloacetate. (S)-Malate + NAD+ <=> Oxaloacetate + NADH + H+ (R00342, EC 1.1.1.37). Catalysed by malate dehydrogenase: Pat9b_3569. Alternatively: (S)-Malate + Quinone <=> Oxaloacetate + Hydroquinone (R00361, EC 1.1.5.4). Catalysed by malate dehydrogenase (quinone): Pat9b_3825, Pat9b_5320.

## Pyruvate oxidation, pyruvate => acetyl-CoA (module M00307, complete in this genome)
1. Pyruvate + Thiamin diphosphate => 2-(alpha-Hydroxyethyl)thiamine diphosphate. Pyruvate + Thiamin diphosphate <=> 2-(alpha-Hydroxyethyl)thiamine diphosphate + CO2 (R00014, EC 1.2.4.1). Catalysed by pyruvate dehydrogenase E1 component: Pat9b_0688.
2. 2-(alpha-Hydroxyethyl)thiamine diphosphate + Enzyme N6-(lipoyl)lysine <=> [Dihydrolipoyllysine-residue acetyltransferase] S-acetyldihydrolipoyllysine + Thiamin diphosphate (R03270, EC 1.2.4.1). Catalysed by pyruvate dehydrogenase E1 component: Pat9b_0688.
3. [Dihydrolipoyllysine-residue acetyltransferase] S-acetyldihydrolipoyllysine <=> Acetyl-CoA + Enzyme N6-(dihydrolipoyl)lysine. Acetyl-CoA + Enzyme N6-(dihydrolipoyl)lysine <=> CoA + [Dihydrolipoyllysine-residue acetyltransferase] S-acetyldihydrolipoyllysine (R02569, EC 2.3.1.12). Catalysed by pyruvate dehydrogenase E2 component (dihydrolipoyllysine-residue acetyltransferase): Pat9b_0689.
Alternative to steps 1-3: Pyruvate => Acetyl-CoA. Pyruvate + CoA + NAD+ <=> Acetyl-CoA + CO2 + NADH + H+ (R00209, EC 1.2.1.104). Catalysed by pyruvate dehydrogenase E1 component: Pat9b_0688; dihydrolipoyl dehydrogenase: Pat9b_0690; pyruvate dehydrogenase E2 component (dihydrolipoyllysine-residue acetyltransferase): Pat9b_0689. Alternatively: 2 Reduced ferredoxin + Acetyl-CoA + CO2 + 2 H+ <=> 2 Oxidized ferredoxin + Pyruvate + CoA (R01196, EC 1.2.7.1). Catalysed by pyruvate-ferredoxin/flavodoxin oxidoreductase: Pat9b_2027, Pat9b_4422. Alternatively: Pyruvate + CoA + Oxidized flavodoxin <=> Acetyl-CoA + CO2 + Reduced flavodoxin (R10866, EC 1.2.8.1). Catalysed by pyruvate-ferredoxin/flavodoxin oxidoreductase: Pat9b_2027, Pat9b_4422.
4. Enzyme N6-(dihydrolipoyl)lysine <=> Enzyme N6-(lipoyl)lysine. Reaction R07618 (Pat9b_0690), as in step 6 of module M00009.

## Further reactions
Oxaloacetate => Phosphoenolpyruvate. ATP + Oxaloacetate <=> ADP + Phosphoenolpyruvate + CO2 (R00341, EC 4.1.1.49). Catalysed by phosphoenolpyruvate carboxykinase (ATP): Pat9b_3701, Pat9b_5004.

## Compounds on the reference map, across all species
Pyruvate; Acetyl-CoA; 2-Oxoglutarate; Oxaloacetate; Succinate; Thiamin diphosphate; Phosphoenolpyruvate; Succinyl-CoA; Fumarate; (S)-Malate; Citrate; Isocitrate; cis-Aconitate; 2-(alpha-Hydroxyethyl)thiamine diphosphate; Oxalosuccinate; 3-Carboxy-1-hydroxypropyl-ThPP; Enzyme N6-(lipoyl)lysine; Enzyme N6-(dihydrolipoyl)lysine; [Dihydrolipoyllysine-residue succinyltransferase] S-succinyldihydrolipoyllysine; [Dihydrolipoyllysine-residue acetyltransferase] S-acetyldihydrolipoyllysine

## Modules complete in this genome
Citrate cycle, first carbon oxidation, oxaloacetate => 2-oxoglutarate (M00010)
Citrate cycle, second carbon oxidation, 2-oxoglutarate => oxaloacetate (M00011)
Gluconeogenesis, oxaloacetate => fructose-6P (M00003)
Citrate cycle (TCA cycle, Krebs cycle) (M00009)
Pyruvate oxidation, pyruvate => acetyl-CoA (M00307)

## Related pathways
Glycolysis / Gluconeogenesis; Ascorbate and aldarate metabolism; Fatty acid biosynthesis; Fatty acid degradation; Oxidative phosphorylation; Arginine biosynthesis; Alanine, aspartate and glutamate metabolism; Valine, leucine and isoleucine degradation; Tyrosine metabolism; D-Amino acid metabolism; Glyoxylate and dicarboxylate metabolism
